MapMan bin: Lipid metabolism > galactolipid and sulfolipid biosynthesis > phosphatidate phosphatase
Species: Triticum dicoccoides
Database: MapMan bin assignment (PLAZA 5.0)
Identifier: 5.3.1
Parent bin: Lipid metabolism > galactolipid and sulfolipid biosynthesis

Genes assigned to this bin (4):
LOC119285913, LOC119295940, TRIDC1AG042910, TRIDC1BG048720
